Pathway: Homologous recombination - Macrotis lagotis (bilby)
KEGG pathway mlao03440
Organism: Macrotis lagotis (bilby) (Eukaryotes > Animals > Mammals > other Metatheria)
Genes are placed on KEGG's reference pathway by orthology. The organism may not use every step.
Only part of this genome's gene assignments is listed here.
Class: Genetic Information Processing > Replication and repair

Homologous recombination (HR) is essential for the accurate repair of DNA double-strand breaks (DSBs), potentially lethal lesions. HR takes place in the late S-G2 phase of the cell cycle and involves the generation of a single-stranded region of DNA, followed by strand invasion, formation of a Holliday junction, DNA synthesis using the intact strand as a template, branch migration and resolution. It is investigated that RecA/Rad51 family proteins play a central role. The breast cancer susceptibility protein Brca2 and the RecQ helicase BLM (Bloom syndrome mutated) are tumor suppressors that maintain genome integrity, at least in part, through HR.

Interactions and regulation (reference wiring, genes placed by orthology)
  RAD50 binds MRE11.
  RAD50 is linked to NBN (relation type not given).
  BRIP1 binds TOPBP1.
  BABAM1 binds BABAM2, BRCC3/141490066 [BRCC3] and ABRAXAS1.
  BABAM1 is linked to UIMC1 (relation type not given).

Genes
  PNPT1 (141501980): polyribonucleotide nucleotidyltransferase [K00962; EC 2.7.7.8]
  CDK1 (141520634): cyclin-dependent kinase 1 [K02087; EC 2.7.11.22, 2.7.11.23]
  CDK2 (141515115): cyclin-dependent kinase 2 [K02206; EC 2.7.11.22]
  MCM5 (141515333): DNA replication licensing factor MCM5 [K02209; EC 5.6.2.3]
  MCM7 (141514451): DNA replication licensing factor MCM7 [K02210; EC 5.6.2.3]
  MCM4 (141496828): DNA replication licensing factor MCM4 [K02212; EC 5.6.2.3]
  CHEK1 (141508089): serine/threonine-protein kinase CHEK1 [K02216; EC 2.7.11.1]
  POLD1 (141510123): DNA polymerase delta subunit 1 [K02327; EC 2.7.7.7]
  POLD2 (141504799): DNA polymerase delta subunit 2 [K02328]
  MCM2 (141496187): DNA replication licensing factor MCM2 [K02540; EC 5.6.2.3]
  MCM3 (141523747): DNA replication licensing factor MCM3 [K02541; EC 5.6.2.3]
  MCM6 (141507431): DNA replication licensing factor MCM6 [K02542; EC 5.6.2.3]
  RAD1 (141502929): cell cycle checkpoint protein [K02830; EC 3.1.11.2]
  SSBP1 (141492851): single-strand DNA-binding protein [K03111]
  TOP3B (141502052): DNA topoisomerase III [K03165; EC 5.6.2.1]
  TOP3A (141502744): DNA topoisomerase III [K03165; EC 5.6.2.1]
  POLD3 (141507154): DNA polymerase delta subunit 3 [K03504]
  TP53 (141514581): tumor protein p53 [K04451]
  RAD51 (141522041): DNA repair protein RAD51 [K04482]
  ATM (141508216): serine-protein kinase ATM [K04728; EC 2.7.11.1]
  ATR (141490841): serine/threonine-protein kinase ATR [K06640; EC 2.7.11.1]
  CHEK2 (141501856): serine/threonine-protein kinase CHEK2 [K06641; EC 2.7.11.1]
  RAD17 (141502912): cell cycle checkpoint protein [K06662]
  RPA1 (141488817): replication factor A1 [K07466]
  MLH1 (141496602): DNA mismatch repair protein MLH1 [K08734]
  MSH6 (141501486): DNA mismatch repair protein MSH6 [K08737]
  SLX4 (141495491): structure-specific endonuclease subunit SLX4 (BTB/POZ domain-containing protein 12) [K10484]
  HERC2 (141506714): E3 ubiquitin-protein ligase HERC2 [K10595; EC 2.3.2.26]
  RAD18 (141496282): E3 ubiquitin-protein ligase RAD18 [K10627; EC 2.3.2.27]
  BARD1 (141490978): BRCA1-associated RING domain protein 1 [K10683]
  UBE2V2 (141501549): ubiquitin-conjugating enzyme E2 variant [K10704]
  UBE2V1 (141504873): ubiquitin-conjugating enzyme E2 variant [K10704]
  TOPBP1 (141494531): topoisomerase (DNA) II binding protein 1 [K10728]
  RPA3 (141494310): replication factor A3 [K10740]
  DNA2 (141520666): DNA replication ATP-dependent helicase/nuclease Dna2 [K10742; EC 5.6.2.3, 3.1.-.-]
  LIG1 (141509849): DNA ligase 1 [K10747; EC 6.5.1.1, 6.5.1.6, 6.5.1.7]
  MRE11 (141508132): double-strand break repair protein MRE11 [K10865]
  RAD50 (141506456): DNA repair protein RAD50 [K10866; EC 3.6.-.-]
  NBN (141497274): nibrin [K10867]
  RAD51B (141522920): RAD51-like protein 1 [K10869]
  RAD51C (141513611): RAD51-like protein 2 [K10870]
  RAD51D (141488667): RAD51-like protein 3 [K10871]
  RAD54L (141512527): DNA repair and recombination protein RAD54 and RAD54-like protein [K10875; EC 5.6.2.-]
  RAD54B (141497546): DNA repair and recombination protein RAD54B [K10877; EC 5.6.2.-]
  141492698: DNA-repair protein XRCC2 [K10879]
  XRCC3 (141506423): DNA-repair protein XRCC3 [K10880]
  SEM1 (141494302): 26 proteasome complex subunit DSS1 [K10881]
  PALB2 (141495199): partner and localizer of BRCA2 [K10897]
  141521457: bloom syndrome protein [K10901; EC 5.6.2.4]
  RECQL5 (141514083): ATP-dependent DNA helicase Q5 [K10902; EC 5.6.2.4]
  HUS1 (141496110): HUS1 checkpoint protein [K10903]
  141495845: ATR interacting protein [K10905]
  ATRIP (141495854): ATR interacting protein [K10905]
  RMI1 (141495388): RecQ-mediated genome instability protein 1 [K10990]
  RAD9A (141518691): cell cycle checkpoint control protein RAD9A [K10994; EC 3.1.11.2]
  141488545: histone H2A type 2-B [K11251]
  PDS5B (141507917): sister chromatid cohesion protein PDS5 [K11267]
  PDS5A (141517991): sister chromatid cohesion protein PDS5 [K11267]
  141488542: histone H1.5-like [K11275]
  H1-10 (141494972): LOW QUALITY PROTEIN: histone H1.10 [K11275]
  141514433: histone H1.4-like [K11275]
  141514649: histone H1.3-like [K11275]
  141514660: histone H1.4-like [K11275]
  141490066: BRCA1/BRCA2-containing complex subunit 3 [K11864; EC 3.4.19.-]
  BRCC3 (141502946): BRCA1/BRCA2-containing complex subunit 3 [K11864; EC 3.4.19.-]
  BABAM2 (141504665): BRCA1-A complex subunit BRE [K12173]
  PIF1 (141521627): ATP-dependent DNA helicase PIF1 [K15255; EC 5.6.2.3]
  BRIP1 (141513588): fanconi anemia group J protein [K15362; EC 5.6.2.3]
  RMI2 (141494711): RecQ-mediated genome instability protein 2 [K15365]
  PIAS4 (141500647): E3 SUMO-protein ligase PIAS4 [K16065; EC 2.3.2.27]
  ABRAXAS1 (141517529): BRCA1-A complex subunit Abraxas [K20774]
  UIMC1 (141505960): BRCA1-A complex subunit RAP80 [K20775]
  BABAM1 (141500903): BRISC and BRCA1-A complex member 1 [K20776]
  TP53BP1 (141522112): tumor suppressor p53-binding protein 1 [K20915]
  NSMCE2 (141498484): E3 SUMO-protein ligase NSE2 [K22756; EC 2.3.2.-]
  SMC5 (141501357): structural maintenance of chromosomes protein 5 [K22803]
  SPIDR (141502297): DNA repair-scaffolding protein [K22806]
  NSMCE1 (141495736): non-structural maintenance of chromosomes element 1 [K22817; EC 2.3.2.27]
  NSMCE4A (141521197): non-structural maintenance of chromosomes element 4 [K22825]
  ZSWIM7 (141488863): zinc finger SWIM domain-containing protein 7 [K25770]
